A KEGG organism pathway
Organism: Ips typographus (European spruce bark beetle)
Projected from a reference pathway through KEGG orthologs, so not all of it need apply to this organism.
Only part of this genome's gene assignments is listed here.

Reactions:
trans-3-Chloro-2-propene-1-ol => trans-3-Chloroallyl aldehyde. trans-3-Chloro-2-propene-1-ol + NAD+ <=> trans-3-Chloroallyl aldehyde + NADH + H+ (R05233, EC 1.1.1.1). Catalysed by S-(hydroxymethyl)glutathione dehydrogenase / alcohol dehydrogenase: Fdh (145733076).
cis-3-Chloro-2-propene-1-ol => cis-3-Chloroallyl aldehyde. cis-3-Chloro-2-propene-1-ol + NAD+ <=> cis-3-Chloroallyl aldehyde + NADH + H+ (R05234, EC 1.1.1.1). Catalysed by S-(hydroxymethyl)glutathione dehydrogenase / alcohol dehydrogenase: Fdh.

This pathway is Chloroalkane and chloroalkene degradation - Ips typographus (European spruce bark beetle).
KEGG pathway ity00625
Class: Metabolism > Xenobiotics biodegradation and metabolism
